EMBL GEMs Pseudomonas guineae LMG 24016: Cysteine Metabolism
Organism: Pseudomonas guineae LMG 24016
11 reactions and 14 genes.
The model file names no subsystems; reactions are grouped by the subsystem or pathway that their identifiers have in BiGG, VMH, KEGG or MetaCyc, so a group may be only a fragment of its pathway.

1. Alanyl aminopeptidase (cys-gly) (AMPTASECG), EC 3.4.13.18
   Cys-Gly + H2O -> L-Cysteine + Glycine  (cytosol)
   Genes: WP_090239375.1 or WP_090239422.1 or WP_090242938.1

2. Cysteine desulfurase (CYSDSF)
   L-Cysteine -> L-Alanine + Sulfur  (cytosol)
   Genes: WP_090239375.1

3. Sulfate adenyltransferase (SADT2), EC 2.7.7.4
   ATP + GTP + H2O + Sulfate -> Adenosine 5'-phosphosulfate + GDP + Phosphate + Diphosphate  (cytosol)
   Genes: WP_090243085.1

4. Adenylyl-sulfate kinase (ADSK), EC 2.7.1.25
   Adenosine 5'-phosphosulfate + ATP -> ADP + H+ + 3'-Phosphoadenylyl sulfate  (cytosol)
   Genes: WP_090242764.1

5. Phosphoadenylyl-sulfate reductase (thioredoxin) (PAPSR), EC 1.8.4.8
   3'-Phosphoadenylyl sulfate + Reduced thioredoxin -> 2 H+ + Adenosine 3',5'-bisphosphate + Sulfite + Oxidized thioredoxin  (cytosol)
   Genes: WP_090241426.1

6. 3',5'-bisphosphate nucleotidase (BPNT), EC 3.1.3.7
   H2O + Adenosine 3',5'-bisphosphate -> AMP + Phosphate  (cytosol)
   Genes: WP_090240564.1

7. Phosphoadenylyl-sulfate reductase (glutaredoxin) (PAPSR2), EC 1.8.4.8
   Glutaredoxin (reduced) + 3'-Phosphoadenylyl sulfate -> Glutaredoxin (oxidized) + 2 H+ + Adenosine 3',5'-bisphosphate + Sulfite  (cytosol)
   Genes: WP_090238650.1 or WP_090244260.1

8. Serine O-acetyltransferase (SERAT), EC 2.3.1.30
   Acetyl-CoA + L-Serine <-> O-Acetyl-L-serine + CoA  (cytosol)
   Genes: WP_090239381.1

9. Cysteine synthase (CYSS), EC 2.5.1.65
   O-Acetyl-L-serine + Hydrogen sulfide -> Acetate + L-Cysteine + H+  (cytosol)
   Genes: WP_090241896.1 or WP_090242650.1 or WP_090242709.1

10. O-acetyl-L-serine sulfhydrylase (SLCYSS), EC 2.5.1.47
   O-Acetyl-L-serine + Thiosulfate -> Acetate + S-Sulfo-L-cysteine  (cytosol)
   Genes: WP_090244891.1

11. S-sulfo-L-cysteine sulfite lyase (SCYSSL)
   2 Reduced glutathione + S-Sulfo-L-cysteine -> L-Cysteine + Oxidized glutathione + H+ + Sulfite  (cytosol)